Thiamine diphosphate biosynthesis in Clostridium tagluense

Class: Cofactor biosynthesis. Proteins placed by automatic annotation (unreviewed entries).

Sub-pathway: 4-methyl-5-(2-phosphoethyl)-thiazole from 5-(2-hydroxyethyl)-4-methylthiazole
Step 1 of 1: hydroxyethylthiazole kinase (EC 2.7.1.50). Genes: thiM (Ctaglu_15140, A0A401UK05)
  5-(2-hydroxyethyl)-4-methylthiazole + ATP = 4-methyl-5-(2-phosphooxyethyl)-thiazole + ADP + H(+) [RHEA:24212]

Sub-pathway: thiamine phosphate from 4-amino-2-methyl-5-diphosphomethylpyrimidine and 4-methyl-5-(2-phosphoethyl)-thiazole
Step 1 of 1: thiamine phosphate synthase (EC 2.5.1.3). Genes: thiE (Ctaglu_15150, A0A401UKA1)
  2-(2-carboxy-4-methylthiazol-5-yl)ethyl phosphate + 4-amino-2-methyl-5-(diphosphooxymethyl)pyrimidine + 2 H(+) = thiamine phosphate + CO2 + diphosphate [RHEA:47848]
  4-methyl-5-(2-phosphooxyethyl)-thiazole + 4-amino-2-methyl-5-(diphosphooxymethyl)pyrimidine + H(+) = thiamine phosphate + diphosphate [RHEA:22328]
  2-[(2R,5Z)-2-carboxy-4-methylthiazol-5(2H)-ylidene]ethyl phosphate + 4-amino-2-methyl-5-(diphosphooxymethyl)pyrimidine + 2 H(+) = thiamine phosphate + CO2 + diphosphate [RHEA:47844]
Step 1 of 1: thiamine phosphate synthase (EC 2.5.1.3). Genes: tenI (Ctaglu_31620, A0A401UPS7)
  2-(2-carboxy-4-methylthiazol-5-yl)ethyl phosphate + 4-amino-2-methyl-5-(diphosphooxymethyl)pyrimidine + 2 H(+) = thiamine phosphate + CO2 + diphosphate [RHEA:47848]
  2-[(2R,5Z)-2-carboxy-4-methylthiazol-5(2H)-ylidene]ethyl phosphate + 4-amino-2-methyl-5-(diphosphooxymethyl)pyrimidine + 2 H(+) = thiamine phosphate + CO2 + diphosphate [RHEA:47844]
  4-methyl-5-(2-phosphooxyethyl)-thiazole + 4-amino-2-methyl-5-(diphosphooxymethyl)pyrimidine + H(+) = thiamine phosphate + diphosphate [RHEA:22328]

Not placed at a step:
Member: tRNA uracil 4-sulfurtransferase (EC 2.8.1.4). Genes: thiI (Ctaglu_28000, A0A401UNU1)
  [ThiI sulfur-carrier protein]-S-sulfanyl-L-cysteine + a uridine in tRNA + 2 reduced [2Fe-2S]-[ferredoxin] + ATP + H(+) = [ThiI sulfur-carrier protein]-L-cysteine + a 4-thiouridine in tRNA + 2 oxidized [2Fe-2S]-[ferredoxin] + AMP + diphosphate [RHEA:24176]
  [ThiS sulfur-carrier protein]-C-terminal Gly-Gly-AMP + S-sulfanyl-L-cysteinyl-[cysteine desulfurase] + AH2 = [ThiS sulfur-carrier protein]-C-terminal-Gly-aminoethanethioate + L-cysteinyl-[cysteine desulfurase] + A + AMP + 2 H(+) [RHEA:43340]
Member: phosphomethylpyrimidine synthase (EC 4.1.99.17). Genes: thiC (Ctaglu_31610, A0A401UPV6)
  5-amino-1-(5-phospho-beta-D-ribosyl)imidazole + S-adenosyl-L-methionine = 4-amino-2-methyl-5-(phosphooxymethyl)pyrimidine + CO + 5'-deoxyadenosine + formate + L-methionine + 3 H(+) [RHEA:24840]
Member: thiazole synthase (EC 2.8.1.10). Genes: thiG (Ctaglu_31590, A0A401UPT4)
  [ThiS sulfur-carrier protein]-C-terminal-Gly-aminoethanethioate + 2-iminoacetate + 1-deoxy-D-xylulose 5-phosphate = [ThiS sulfur-carrier protein]-C-terminal Gly-Gly + 2-[(2R,5Z)-2-carboxy-4-methylthiazol-5(2H)-ylidene]ethyl phosphate + 2 H2O + H(+) [RHEA:26297]
Member: aminopyrimidine aminohydrolase (EC 3.5.99.2). Genes: Ctaglu_42750 (A0A401USW9)
  4-amino-5-aminomethyl-2-methylpyrimidine + H2O = 4-amino-5-hydroxymethyl-2-methylpyrimidine + NH4(+) [RHEA:31799]
  thiamine + H2O = 5-(2-hydroxyethyl)-4-methylthiazole + 4-amino-5-hydroxymethyl-2-methylpyrimidine + H(+) [RHEA:17509]
